Organism: Rattus norvegicus (translated from human by orthology)

Regulation collected from pathway and interaction resources:
E2f4 induces transcription of [this gene product] [HTRI, HTRIdb, DoRothEA confidence D; PMID 11799066, 17531812]
Binding partners, no direction known: A0A8I6AI25 [HPRD, HuRI, IntAct, SPIKE; PMID 16189514, 32296183, 17145710]; Wbp11 [HINT, HPRD, HuRI, IntAct, SPIKE; PMID 33961781, 16189514, 32296183, 17145710]

Target: A6KJN7
Identifier: A6KJN7